Propanoate metabolism - Lactobacillus mulieris
KEGG pathway lmul00640
Organism: Lactobacillus mulieris (Prokaryotes > Bacteria > Bacilli > Lactobacillus)
The steps and any description are KEGG's general ones. This genome's genes are matched to them by orthology.
Only part of this genome's gene assignments is listed here.
Class: Metabolism > Carbohydrate metabolism

[Reactions]
* Propanoyl phosphate <=> Propanoyl-CoA. Propanoyl-CoA + Orthophosphate <=> Propanoyl phosphate + CoA (R00921, EC 2.3.1.8). Catalysed by phosphate acetyltransferase: pta (PUW59_06550).
* 2-Hydroxybutanoic acid <=> 2-Oxobutanoate. 2-Hydroxybutanoic acid + NAD+ <=> 2-Oxobutanoate + NADH + H+ (R01000, EC 1.1.1.27). Catalysed by L-lactate dehydrogenase: PUW59_01435, PUW59_04935.
